Arginine and proline metabolism in Nocardia pneumoniae NBRC 100136
Subsystem of EMBL GEMs Nocardia pneumoniae NBRC 100136, a genome-scale metabolic model of Nocardia pneumoniae NBRC 100136. It holds 35 reactions and 34 genes.
The model file names no subsystems; reactions are grouped by the subsystem or pathway that their identifiers have in BiGG, VMH, KEGG or MetaCyc, so a group may be only a fragment of its pathway.

- N2-Acetyl-L-ornithine + H2O => Acetate + Ornithine in the cytosol. Acetylornithine deacetylase (EC 3.5.1.16), encoded by WP_040773664.1.
- Carbamoyl phosphate + Ornithine <=> L-Citrulline + H+ + Phosphate in the cytosol. Ornithine carbamoyltransferase (EC 2.1.3.3), encoded by WP_040777499.1.
- L-Aspartate + ATP + L-Citrulline => AMP + N(omega)-(L-Arginino)succinate + H+ + Diphosphate in the cytosol. Argininosuccinate synthase (EC 6.3.4.5), encoded by WP_040777502.1.
- N(omega)-(L-Arginino)succinate <=> L-Arginine + Fumarate in the cytosol. Argininosuccinate lyase (EC 4.3.2.1), encoded by WP_040777506.1.
- L-Arginine + H+ => Agmatine + CO2 in the cytosol. Arginine decarboxylase (EC 4.1.1.19), encoded by WP_040779243.1 or WP_040781515.1.
- Agmatine + H2O => Putrescine + Urea in the cytosol. Agmatinase (EC 3.5.3.11), no gene assigned.
- 2-Oxoglutarate + Putrescine => 4-Aminobutanal + L-Glutamate in the cytosol. Putrescine Transaminase (EC 2.6.1.82), encoded by WP_040780494.1.
- 4-Aminobutanal + H2O + Nicotinamide adenine dinucleotide => 4-Aminobutanoate + 2 H+ + Nicotinamide adenine dinucleotide - reduced in the cytosol. Aminobutyraldehyde dehydrogenase (EC 1.2.1.3), encoded by WP_040784749.1.
- 4-Aminobutanoate + 2-Oxoglutarate => L-Glutamate + Succinic semialdehyde in the cytosol. 4-aminobutyrate transaminase (EC 2.6.1.19), encoded by WP_040780494.1 or WP_051022159.1.
- Acetyl-CoA + L-Glutamate => N-Acetyl-L-glutamate + Coenzyme A + H+ in the cytosol. N-acetylglutamate synthase (EC 2.3.1.1), encoded by WP_040777491.1 or WP_040780457.1.
- N-Acetyl-L-glutamate + ATP => N-Acetyl-L-glutamyl 5-phosphate + ADP in the cytosol. Acetylglutamate kinase (EC 2.7.2.8), encoded by WP_040777494.1.
- N-Acetyl-L-glutamate 5-semialdehyde + Nicotinamide adenine dinucleotide phosphate + Phosphate <=> N-Acetyl-L-glutamyl 5-phosphate + H+ + Nicotinamide adenine dinucleotide phosphate - reduced in the cytosol. N-acetyl-g-glutamyl-phosphate reductase (EC 1.2.1.38), encoded by WP_040777488.1.
- N2-Acetyl-L-ornithine + 2-Oxoglutarate <=> N-Acetyl-L-glutamate 5-semialdehyde + L-Glutamate in the cytosol. Acetylornithine transaminase (EC 2.6.1.11), encoded by WP_040777496.1.
- N-Acetyl-L-glutamate 5-semialdehyde + H2O => Acetate + L-Glutamate 5-semialdehyde in the cytosol. N-acetylornithine deacetylase, encoded by WP_040773664.1.
- L-Glutamate 5-semialdehyde => 1-Pyrroline-5-carboxylate + H+ + H2O in the cytosol. L-glutamate 5-semialdehyde dehydratase (spontaneous), spontaneous (no gene).
- 1-Pyrroline-5-carboxylate + 2 H2O + Nicotinamide adenine dinucleotide => L-Glutamate + H+ + Nicotinamide adenine dinucleotide - reduced in the cytosol. 1-pyrroline-5-carboxylate dehydrogenase (EC 1.5.1.12), encoded by WP_040787190.1.
- ATP + L-Glutamate => ADP + L-Glutamate 5-phosphate in the cytosol. Glutamate 5-kinase (EC 2.7.2.11), encoded by WP_040775913.1.
- L-Glutamate 5-phosphate + H+ + Nicotinamide adenine dinucleotide phosphate - reduced => L-Glutamate 5-semialdehyde + Nicotinamide adenine dinucleotide phosphate + Phosphate in the cytosol. Glutamate-5-semialdehyde dehydrogenase (EC 1.2.1.41), encoded by WP_040775842.1.
- L-Glutamate 5-phosphate + H+ + Nicotinamide adenine dinucleotide - reduced => L-Glutamate 5-semialdehyde + Nicotinamide adenine dinucleotide + Phosphate in the cytosol. Glutamate 5 semialdehyde dehydrogenase (EC 1.2.1.41), encoded by WP_040775842.1.
- L-Glutamate + 2-keto-4-methylthiobutyrate => 2-Oxoglutarate + L-Methionine in the cytosol. 2-keto-4-methylthiobutyrate transamination (EC 2.6.1.5, 2.6.1.57), encoded by WP_051022300.1.
- 1-Pyrroline-5-carboxylate + 2 H+ + Nicotinamide adenine dinucleotide phosphate - reduced => Nicotinamide adenine dinucleotide phosphate + L-Proline in the cytosol. Pyrroline-5-carboxylate reductase (EC 1.5.1.2), encoded by WP_040783936.1.
- Flavin adenine dinucleotide oxidized + L-Proline => 1-Pyrroline-5-carboxylate + Flavin adenine dinucleotide reduced + H+ in the cytosol. Proline dehydrogenase (EC 1.5.99.8), encoded by WP_040787188.1.
- 1-Pyrroline-5-carboxylate + 2 H+ + Nicotinamide adenine dinucleotide - reduced => Nicotinamide adenine dinucleotide + L-Proline in the cytosol. Pyrroline-5-carboxylate reductase(nadh) (EC 1.5.99.8), encoded by WP_040783936.1.
- H+ + Nicotinamide adenine dinucleotide - reduced + Succinic semialdehyde <=> Gamma-hydroxybutyrate + Nicotinamide adenine dinucleotide in the cytosol. Gamma-hydroxybutyrate dehydrogenase (NADH) (EC 1.1.1.61), no gene assigned.
- H2O + Nicotinamide adenine dinucleotide + Succinic semialdehyde => 2 H+ + Nicotinamide adenine dinucleotide - reduced + Succinate in the cytosol. Succinate-semialdehyde dehydrogenase (NAD) (EC 1.2.1.24), encoded by WP_040776017.1 or WP_040780493.1.
- H2O + Nicotinamide adenine dinucleotide phosphate + Succinic semialdehyde => 2 H+ + Nicotinamide adenine dinucleotide phosphate - reduced + Succinate in the cytosol. Succinate-semialdehyde dehydrogenase (NADP) (EC 1.2.1.79), encoded by WP_040776017.1 or WP_040778787.1 or WP_040780493.1 or WP_040781819.1 or WP_040782772.1 or WP_040784749.1 or WP_085997054.1.
- S-Adenosylmethioninamine + Putrescine => 5-Methylthioadenosine + H+ + Spermidine in the cytosol. Spermidine synthase (EC 2.5.1.16), no gene assigned.
- 5-Methylthioadenosine + Phosphate => Adenine + 5-Methylthio-5-deoxy-D-ribose 1-phosphate in the cytosol. 5  methylthioadenosine phosphorylase (EC 2.4.2.28), encoded by WP_040774515.1.
- 5-Methylthio-5-deoxy-D-ribose 1-phosphate <=> 5-Methylthio-5-deoxy-D-ribulose 1-phosphate in the cytosol. 5-methylthioribose-1-phosphate isomerase (EC 5.3.1.23), encoded by WP_063821715.1.
- 5-Methylthio-5-deoxy-D-ribulose 1-phosphate => H2O + 2,3-diketo-5-methylthio-1-phosphopentane in the cytosol. 5-Methylthio-5-deoxy-D-ribulose 1-phosphate dehydratase (EC 4.2.1.109), no gene assigned.
- 3 H2O + 2,3-diketo-5-methylthio-1-phosphopentane => Formate + 6 H+ + Phosphate + 2-keto-4-methylthiobutyrate in the cytosol. 2 3 diketo 5 methylthio 1 phosphopentane degradation reaction, no gene assigned.
- Ornithine => Ammonium + L-Proline in the cytosol. Ornithine cyclodeaminase (EC 4.3.1.12), encoded by WP_040782848.1.
- H+ + Ornithine => CO2 + Putrescine in the cytosol. Ornithine Decarboxylase (EC 4.1.1.17), encoded by WP_040779243.1 or WP_040780297.1 or WP_083889629.1.
- S-Adenosyl-L-methionine + H+ => S-Adenosylmethioninamine + CO2 in the cytosol. Adenosylmethionine decarboxylase (EC 4.1.1.50), encoded by WP_040780298.1.
- 2 ATP + L-Glutamine + H2O + Bicarbonate => 2 ADP + Carbamoyl phosphate + L-Glutamate + 2 H+ + Phosphate in the cytosol. Carbamoyl-phosphate synthase (glutamine-hydrolysing) (EC 6.3.5.5), encoded by WP_040780050.1 or WP_040780052.1.